UDP-N-acetyl-alpha-D-glucosamine biosynthesis in Fusarium zealandicum

Class: Nucleotide-sugar biosynthesis. Proteins placed by automatic annotation (unreviewed entries).

Sub-pathway: N-acetyl-alpha-D-glucosamine 1-phosphate from alpha-D-glucosamine 6-phosphate (route I)
Step 1 of 2: glucosamine-phosphate N-acetyltransferase (EC 2.3.1.4). Genes: FZEAL_6744 (A0A8H4XJK7)
  D-glucosamine 6-phosphate + acetyl-CoA = N-acetyl-D-glucosamine 6-phosphate + CoA + H(+) [RHEA:10292]
Step 2 of 2: phosphoacetylglucosamine mutase (EC 5.4.2.3). Genes: FZEAL_7190 (A0A8H4XI38)
  N-acetyl-alpha-D-glucosamine 1-phosphate = N-acetyl-D-glucosamine 6-phosphate [RHEA:23804]

Sub-pathway: alpha-D-glucosamine 6-phosphate from D-fructose 6-phosphate
Step 1 of 1: glutamine--fructose-6-phosphate transaminase (isomerizing) (EC 2.6.1.16). Genes: FZEAL_6047 (A0A8H4UJM6)
  D-fructose 6-phosphate + L-glutamine = D-glucosamine 6-phosphate + L-glutamate [RHEA:13237]

Not placed at a step:
Other members. Genes: FZEAL_3411 (A0A8H4UNP6)
